One subsystem of Gut microbiome atlas model msp_0966, a genome-scale metabolic model of unclassified Clostridiales 4 (metagenomic species pangenome msp_0966): 3 reactions.
The model file names no subsystems; reactions are grouped by the subsystem or pathway that their identifiers have in BiGG, VMH, KEGG or MetaCyc, so a group may be only a fragment of its pathway.

1. Tetrahydrofolate:L-glutamate gamma-ligase (ADP-forming), EC 6.3.2.17
   ATP + L-Glutamate + Tetrahydrofolate → ADP + Phosphate + H+ + THF-L-glutamate  (cytosol)

2. 7,8-dihydropteroate:L-glutamate ligase (ADP-forming), EC 6.3.2.12, 6.3.2.17
   ATP + L-Glutamate + Dihydropteroate → ADP + Phosphate + H+ + Dihydrofolate  (cytosol)

3. 2-Amino-4-hydroxy-6-(D-erythro-1,2,3-trihydroxypropyl)-7,8-, EC 4.1.2.25
   Dihydroneopterin ⇌ Glycolaldehyde + 6-hydroxymethyl dihydropterin  (cytosol)

Subsystem: Folate biosynthesis